(R)-pantothenate biosynthesis in Pseudomonas taiwanensis

Class: Cofactor biosynthesis. Proteins placed by automatic annotation (unreviewed entries).

Sub-pathway: (R)-pantoate from 3-methyl-2-oxobutanoate
Step 1 of 2: 3-methyl-2-oxobutanoate hydroxymethyltransferase (EC 2.1.2.11). Genes: panB (ICN73_10290, A0A7L9GLG5)
  (6R)-5,10-methylene-5,6,7,8-tetrahydrofolate + 3-methyl-2-oxobutanoate + H2O = 2-dehydropantoate + (6S)-5,6,7,8-tetrahydrofolate [RHEA:11824]
Step 2 of 2: 2-dehydropantoate 2-reductase (EC 1.1.1.169). Genes: ICN73_15710 (A0A7L9GAA7), ICN73_20545 (A0A7L9GD25), ICN73_11265 (A0A7L9GLZ3)
  (R)-pantoate + NADP(+) = 2-dehydropantoate + NADPH + H(+) [RHEA:16233]

Sub-pathway: (R)-pantothenate from (R)-pantoate and beta-alanine
Step 1 of 1: pantoate--beta-alanine ligase (AMP-forming) (EC 6.3.2.1). Genes: panC (ICN73_10285, A0A7L9GL42)
  (R)-pantoate + beta-alanine + ATP = (R)-pantothenate + AMP + diphosphate + H(+) [RHEA:10912]
